CXADR
Organism: Equus caballus

Receptors in cell-cell communication lists:
- CXADR: listed by ConnectomeDB2025; inferred from the human pair; PMID 10814828
- JAML: listed by ConnectomeDB2025; inferred from the human pair; PMID 15800062